MapMan bin: Carbohydrate metabolism > fermentation > lactic acid fermentation
Species: Lolium perenne
Database: MapMan bin assignment (PLAZA 5.0)
Identifier: 3.11.2
Parent bin: Carbohydrate metabolism > fermentation
Child terms with annotated genes: Carbohydrate metabolism > fermentation > lactic acid fermentation > L-lactate dehydrogenase (5)

Carbohydrate metabolism > fermentation > lactic acid fermentation > L-lactate dehydrogenase (5):
V3.Lp_scaffold_291G24, V3.Lp_chr5_0G4090, V3.Lp_chr1_0G17436, V3.Lp_chr6_0G2290, V3.Lp_chr1_0G17202
